NAD salvage pathway V (PNC V cycle)

Organism: Zea mays CML52
Source: MaizeGDB_E2P2_CML52 E2P2 pathway table (computationally predicted pathway/genome database)

Reaction steps:
1. nicotinamide + H2O => ammonium + nicotinate (EC 3.5.1.19; NICOTINAMID-RXN)
   enzyme: nicotinamidase, encoded by Zm00019ab053150, Zm00019ab074400, Zm00019ab173960, Zm00019ab206730, Zm00019ab227180, Zm00019ab237980, Zm00019ab244960
   follows step 5
2. nicotinate + 5-phospho-α-D-ribose 1-diphosphate + ATP + H2O => β-nicotinate D-ribonucleotide + diphosphate + ADP + phosphate (EC 6.3.4.21; NICOTINATEPRIBOSYLTRANS-RXN)
   enzyme: nicotinate phosphoribosyltransferase, encoded by Zm00019ab062010, Zm00019ab080360, Zm00019ab408940
3. β-nicotinate D-ribonucleotide + ATP + H+ => nicotinate adenine dinucleotide + diphosphate (EC 2.7.7.18; NICONUCADENYLYLTRAN-RXN)
   enzyme: nicotinate-nucleotide adenylyltransferase, encoded by Zm00019ab181150
4. ATP + nicotinate adenine dinucleotide + L-glutamine + H2O => H+ + L-glutamate + AMP + diphosphate + NAD+ (EC 6.3.5.1; NAD-SYNTH-GLN-RXN)
   enzyme: NAD(+) synthase (glutamine-hydrolyzing), encoded by Zm00019ab091890, Zm00019ab425540
5. a [histone]-N6-acetyl-L-lysine + NAD+ + H2O => a [histone]-L-lysine + 2''-O-acetyl-ADP-ribose + nicotinamide (EC 2.3.1.286; RXN-15025)
   no enzyme is linked to this step in the database

Genes (13): Zm00019ab053150, Zm00019ab074400, Zm00019ab173960, Zm00019ab206730, Zm00019ab227180, Zm00019ab237980, Zm00019ab244960, Zm00019ab062010, Zm00019ab080360, Zm00019ab408940, Zm00019ab181150, Zm00019ab091890, Zm00019ab425540

Identifier: PWY3O-4107
Synonyms: Preiss-Handler pathway
Pathway class: NAD Biosynthesis
Linked pathways: β-nicotinate D-ribonucleotide -> NAD de novo biosynthesis II (from tryptophan) -> nicotinate riboside salvage pathway I; nicotinamide -> nicotinamide riboside salvage pathway II; NAD+ -> NAD salvage pathway IV (from nicotinamide riboside)
Evidence in the reference record: computational
References: PMID 11884393

Summary (from the reference record of this pathway):
Nicotinamide adenine dinucleotide (NAD) is an essential cofactor for cellular redox reactions and energy metabolism. NAD also has been shown to be an important substrate in a variety of biological processes, including transcriptional regulation, DNA repair, calcium-dependent signaling pathways, calorie-restriction-mediated life-span extension and age-associated diseases [PMID 12736687, 12648681]. NAD appears to affect these processes by regulating the Sir2p family of NAD-dependent deacetylases (Sirtuins) [PMID 12648681]. 

There are a number of pathways for NAD biosynthesis. In yeast and most other organisms, the two major pathways are de novo synthesis of NAD (the de novo pathway) and regeneration of NAD from its nicotinamide degradation products (the NAD salvage pathway) [PMID 12972620, 12648681]. NAD is synthesized de novo from tryptophan via kynurenine [PMID 12972620]. In this pathway tryptophan is converted to nicotinic acid mononucleotide (NAMN) in 6 enzymatic steps (catalyzed by Bna1-2p, and Bna4-7p) and one non-enzymatic step [PMID 12972620]. At NAMN the de novo pathway converges with the NAD salvage pathway and the last two steps to NAD are shared [PMID 12972620, 12648681]. In the yeast NAD salvage pathway, the vitamin precursors nicotinamide and nicotinic acid are converted to NAMN, the point of convergence with the de novo pathway [PMID 12648681]. The steps from nicotinic acid to NAD were elucidated by Preiss and Handler and are sometimes referred to as the Preiss-Handler pathway [PMID 13416279, 13563526]. Yeast can also import extracellular nicotinic acid into the cell by the permease Tna1p and then convert it into NAD via the Preiss-Handler pathway [PMID 12648681].

There are four additional pathways for synthesizing NAD in yeast: two salvage pathways from the vitamin precursor nicotinamide riboside (NR) and two salvage pathways from nicotinic acid riboside (NaR) [PMID 15137942, 17482543, 17914902]. Three of these salvage pathways converge first with the NAD salvage pathway and then with the de novo pathway, while the fourth, the NR salvage pathway I, is independent of both of these pathways. In the NR salvage pathway I, NR is phosphorylated to nicotinamide mononucleotide by the kinase Nrk1p, and then adenylated to NAD by Nma1p or Nma2p [PMID 15137942]. Bacteria such as Haemophilus influenza that lack the enzymes of the de novo and Preiss-Handler pathway can synthesize NAD from NR and nicotinamide mononucleotide as well [PMID 15137942]. Humans also appear to have this NR salvage pathway [PMID 15137942]. Yeast have a second NR salvage pathway (NR salvage pathway II) that is independent of Nrk1p; in NR salvage pathway II NR is split into a ribosyl product and nicotinamide, which is subsequently converted to NAD via enzymes of the NAD salvage pathway and de novo pathway [PMID 17482543]. The initial steps in the two NaR salvage pathways are similar to those of the NR salvage pathways and are catalyzed by the same enzymes; Nrk1p catalyzes the first step in the NR and NaR salvage pathways I and Urh1p and Pnp1p catalyze the first steps of the NR and NaR salvage pathways II [PMID 17914902].
